Thiamine metabolism - Muribaculum gordoncarteri
KEGG pathway mgod00730
Organism: Muribaculum gordoncarteri (Prokaryotes > Bacteria > Bacteroidota > Muribaculum)
Genes are placed on KEGG's reference pathway by orthology. The organism may not use every step.
Class: Metabolism > Metabolism of cofactors and vitamins

Thiamine biosynthesis, prokaryotes, AIR (+ DXP/tyrosine) => TMP/TPP (module M00127, partly present):
Step 1: Sulfur-carrier protein => Adenylyl-[sulfur-carrier protein]. Reaction R07459. No gene is listed for this step.
Step 2: Adenylyl-[sulfur-carrier protein] => Thiocarboxy-[sulfur-carrier protein]. Reaction R07461. No gene is listed for this step.
Step 3: New starting compound: L-Tyrosine => Iminoglycine. L-Tyrosine + S-Adenosyl-L-methionine + Reduced acceptor <=> Iminoglycine + 4-Cresol + 5'-Deoxyadenosine + L-Methionine + Acceptor (R10246, EC 4.1.99.19). Catalysed by 2-iminoacetate synthase: thiH (E7746_04110).
Step 4: 1-Deoxy-D-xylulose 5-phosphate + Iminoglycine + Thiocarboxy-[sulfur-carrier protein] => 2-[(2R,5Z)-2-Carboxy-4-methylthiazol-5(2H)-ylidene]ethyl phosphate. 1-Deoxy-D-xylulose 5-phosphate + Iminoglycine + Thiocarboxy-[sulfur-carrier protein] <=> 2-[(2R,5Z)-2-Carboxy-4-methylthiazol-5(2H)-ylidene]ethyl phosphate + Sulfur-carrier protein + 2 H2O (R10247, EC 2.8.1.10). Catalysed by thiazole synthase: E7746_04120.
Step 5: 2-[(2R,5Z)-2-Carboxy-4-methylthiazol-5(2H)-ylidene]ethyl phosphate => 2-(2-Carboxy-4-methylthiazol-5-yl)ethyl phosphate. Reaction R09977. No gene is listed for this step.
Step 6: New starting compound: Aminoimidazole ribotide => 4-Amino-2-methyl-5-(phosphooxymethyl)pyrimidine. Aminoimidazole ribotide + S-Adenosyl-L-methionine <=> 4-Amino-2-methyl-5-(phosphooxymethyl)pyrimidine + 5'-Deoxyadenosine + L-Methionine + Formate + CO (R03472, EC 4.1.99.17). Catalysed by phosphomethylpyrimidine synthase: thiC (E7746_04115).
Step 7: 4-Amino-2-methyl-5-(phosphooxymethyl)pyrimidine => 4-Amino-5-hydroxymethyl-2-methylpyrimidine diphosphate. ATP + 4-Amino-2-methyl-5-(phosphooxymethyl)pyrimidine <=> ADP + 4-Amino-5-hydroxymethyl-2-methylpyrimidine diphosphate (R04509, EC 2.7.4.7). Catalysed by hydroxymethylpyrimidine/phosphomethylpyrimidine kinase: thiD (E7746_04140).
Step 8: 4-Amino-5-hydroxymethyl-2-methylpyrimidine diphosphate + 2-(2-Carboxy-4-methylthiazol-5-yl)ethyl phosphate => Thiamin monophosphate. 4-Amino-5-hydroxymethyl-2-methylpyrimidine diphosphate + 2-(2-Carboxy-4-methylthiazol-5-yl)ethyl phosphate <=> Thiamin monophosphate + Diphosphate + CO2 (R10712, EC 2.5.1.3). Catalysed by thiamine-phosphate pyrophosphorylase: E7746_04125, E7746_04130.
Step 9: Thiamin monophosphate => Thiamin diphosphate. ATP + Thiamin monophosphate <=> ADP + Thiamin diphosphate (R00617, EC 2.7.4.16). Catalysed by thiamine-monophosphate kinase: thiL (E7746_04705).

Thiamine salvage pathway, HMP/HET => TMP (module M00899, partly present):
Step 1: 5-(2-Hydroxyethyl)-4-methylthiazole => 4-Methyl-5-(2-phosphooxyethyl)thiazole. Reaction R04448. No gene is listed for this step.
Step 2: New starting compound: 4-Amino-5-hydroxymethyl-2-methylpyrimidine => 4-Amino-2-methyl-5-(phosphooxymethyl)pyrimidine. ATP + 4-Amino-5-hydroxymethyl-2-methylpyrimidine <=> ADP + 4-Amino-2-methyl-5-(phosphooxymethyl)pyrimidine (R03471, EC 2.7.1.49). Catalysed by hydroxymethylpyrimidine/phosphomethylpyrimidine kinase: thiD.
Step 3: 4-Amino-2-methyl-5-(phosphooxymethyl)pyrimidine => 4-Amino-5-hydroxymethyl-2-methylpyrimidine diphosphate. Reaction R04509 (thiD), as in step 7 of module M00127.
Step 4: 4-Amino-5-hydroxymethyl-2-methylpyrimidine diphosphate + 4-Methyl-5-(2-phosphooxyethyl)thiazole => Thiamin monophosphate. 4-Amino-5-hydroxymethyl-2-methylpyrimidine diphosphate + 4-Methyl-5-(2-phosphooxyethyl)thiazole <=> Diphosphate + Thiamin monophosphate (R03223, EC 2.5.1.3). Catalysed by thiamine-phosphate pyrophosphorylase: E7746_04125, E7746_04130.

Further reactions:
* Thiamin monophosphate => Thiamine. Thiamin monophosphate + H2O <=> Thiamine + Orthophosphate (R02135, EC 3.1.3.1, 3.1.3.100). Catalysed by alkaline phosphatase: E7746_12200; ribosome biogenesis GTPase / thiamine phosphate phosphatase: rsgA (E7746_09080), rsgA (E7746_14895).
* Thiamine => Thiamin diphosphate. ATP + Thiamine <=> AMP + Thiamin diphosphate (R00619, EC 2.7.6.2). Catalysed by thiamine pyrophosphokinase: E7746_12370.
* Thiamin diphosphate => Thiamin monophosphate. Thiamin diphosphate + H2O <=> Thiamin monophosphate + Orthophosphate (R00615, EC 3.6.1.-). Catalysed by ribosome biogenesis GTPase / thiamine phosphate phosphatase: rsgA.
* Thiamin diphosphate => Thiamin triphosphate. Thiamin diphosphate + ADP <=> Thiamin triphosphate + AMP (R11319, EC 2.7.4.3). Catalysed by adenylate kinase: E7746_07575.
* D-Glyceraldehyde 3-phosphate + Pyruvate => 1-Deoxy-D-xylulose 5-phosphate. Pyruvate + D-Glyceraldehyde 3-phosphate <=> 1-Deoxy-D-xylulose 5-phosphate + CO2 (R05636, EC 2.2.1.7). Catalysed by 1-deoxy-D-xylulose-5-phosphate synthase: dxs (E7746_03415).
